Organism: Carpinus fangiana
Source: MapMan bin assignment (PLAZA 5.0)

Genes assigned to this bin (1):
- Cfa011959

MapMan bin: Carbohydrate metabolism > trehalose metabolism > trehalase
Identifier: 3.3.3
Parent bin: Carbohydrate metabolism > trehalose metabolism
